Clusters of the STRING functional association network
Organism: Streptomyces avermitilis
Each line gives the genes, then the name.

KUN54040.1, KUN54041.1, KUN54507.1, KUN54508.1, KUN54509.1, KUN54510.1, KUN54511.1, KUN52959.1, CopC, KUN52961.1, KUN52962.1, KUN52963.1, KUN52964.1, KUN52965.1, KUN52967.1, mdcB, KUN52776.1, KUN49743.1, KUN49744.1, KUN49745.1 -> Mixed, incl. Copper resistance protein D, and Dyp-type peroxidase
KUN54040.1, KUN54041.1, KUN52959.1, CopC, KUN52961.1, KUN52962.1, KUN52963.1, KUN52964.1, KUN52965.1, KUN52967.1, mdcB, KUN52776.1 -> Mixed, incl. Copper resistance protein D, and YcnI-like
KUN52959.1, CopC, KUN52961.1, KUN52962.1, KUN52963.1, KUN52776.1 -> Mixed, incl. CopC domain, and YcnI-like
KUN54507.1, KUN54508.1, KUN54509.1, KUN54510.1, KUN54511.1 -> Iron ion transmembrane transport, and Deferrochelatase
KUN54645.1, KUN54646.1, KUN54647.1, KUN50099.1, KUN50100.1, KUN50101.1, KUN48636.1 -> Mixed, incl. Transposase DDE domain, and Glutathione transferase family
CorA2, CorA4, KUN55984.1, corA_2, KUN55026.1, KUN55031.1, CorA3, PlsC7-2, KUN53362.1, KUN53447.1, KUN53222.1, AQJ43_28740, KUN51228.1, KUN51229.1, KUN51230.1, KUN51231.1, KUN51232.1, KUN51233.1, KUN51234.1 -> Mixed, incl. CorA, cytoplasmic domain, and Electron transporter, transferring electrons within the cyclic electron transport pathway of photosynthesis activity
CorA2, CorA4, KUN55984.1, corA_2, KUN55026.1, KUN55031.1, CorA3, PlsC7-2, KUN53362.1, KUN53447.1, KUN53222.1 -> Mixed, incl. CorA, cytoplasmic domain, and O-acyltransferase activity
CorA2, corA_2, KUN55026.1, KUN55031.1, CorA3 -> CorA, transmembrane region, and Pyridine nucleotide-disulphide oxidoreductase
KUN56633.1, KUN54131.1, KUN53553.1, KUN53554.1, KUN53802.1, KUN52981.1, AcuC, cobB1 -> Mixed, incl. Acetyltransferase complex, and WD40 repeats
AQJ43_28740, KUN51228.1, KUN51229.1, KUN51230.1, KUN51231.1, KUN51232.1 -> Mixed, incl. Bacterial photosynthetic reaction centre, H-chain, C-terminal, and Protein of unknown function DUF6381
